Organism: Oropetium thomaeum
Source: MapMan bin assignment (PLAZA 5.0)

Genes assigned to this bin (2):
- Ot_Chr7_gn38052
- Ot_Chr9_g13968

MapMan bin: Lipid metabolism > fatty acid biosynthesis > citrate shuttle > MPC pyruvate carrier complex > component MPC2
Identifier: 5.1.1.5.2
Parent bin: Lipid metabolism > fatty acid biosynthesis > citrate shuttle > MPC pyruvate carrier complex
